Organism: Oceanicoccus sagamiensis. Proteins placed by automatic annotation (unreviewed entries).

Sub-pathway: glycine from L-serine
Step 1 of 1: glycine hydroxymethyltransferase (EC 2.1.2.1). Genes: glyA (BST96_09905, A0A1X9N8K9)
  (6R)-5,10-methylene-5,6,7,8-tetrahydrofolate + glycine + H2O = (6S)-5,6,7,8-tetrahydrofolate + L-serine [RHEA:15481]

Pathway: glycine biosynthesis (amino-acid biosynthesis) in Oceanicoccus sagamiensis.
